MYO1D
Organism: Homo sapiens

Predicted complexes listed under this subunit:
- MYO1D, ASPM, DTD2 [hu.MAP3]
- MYO1D, DTD2, EID1 [hu.MAP3]
- MYO1D, DTD2 [hu.MAP2, hu.MAP3]